Organism: Zeimonas arvi. Proteins placed by automatic annotation (unreviewed entries).

Member: cytochrome-c oxidase (EC 7.1.1.9). Genes: ccoN (FHP08_15380, A0A5C8NRH9), ctaD (FHP08_11540, A0A5C8NW68)
  4 Fe(II)-[cytochrome c] + O2 + 8 H(+)(in) = 4 Fe(III)-[cytochrome c] + 2 H2O + 4 H(+)(out) [RHEA:11436]
Other members. Genes: FHP08_16900 (A0A5C8NP71), ccoP (FHP08_15365, A0A5C8NSZ8)

Pathway: oxidative phosphorylation (energy metabolism) in Zeimonas arvi.
